One subsystem of Path2Models BMID000000141629, a genome-scale metabolic model of Ralstonia solanacearum PSI07: 26 reactions and 42 genes.
The model assigns no subsystems; reactions are grouped by the KEGG pathway of their KEGG reaction, so a group may be only a fragment of its pathway. Arrows are two-way because the pipeline did not curate directions.

- H(+) + oxalatosuccinate(3-) <-> CO(2) + 2-oxoglutarate in the intracellular. oxalosuccinate carboxy-lyase (2-oxoglutarate-forming) (EC 1.1.1.41, 1.1.1.42, 4.1.1.-), encoded by RPSI07_0976 or MetaCyc_GJJ9_981_MONOMER.
- 2 H(+) + 2-oxoglutarate + Thiamine diphosphate <-> CO(2) + 3-Carboxy-1-hydroxypropyl-ThPP in the intracellular. R00621 (EC 1.2.4.2), encoded by RPSI07_2096 or RPSI07_1693 or RPSI07_2094 or RPSI07_2095.
- [Dihydrolipoyllysine-residue succinyltransferase] S-succinyldihydrolipoyllysine + Thiamine diphosphate <-> 3-Carboxy-1-hydroxypropyl-ThPP + Enzyme N6-(lipoyl)lysine in the intracellular. R03316 (EC 1.2.4.2), encoded by RPSI07_2096 or RPSI07_1693 or RPSI07_2094 or RPSI07_2095.
- H(+) + [Dihydrolipoyllysine-residue acetyltransferase] S-acetyldihydrolipoyllysine + Thiamine diphosphate <-> 2-Hydroxyethyl-ThPP + Enzyme N6-(lipoyl)lysine in the intracellular. R03270 (EC 1.2.4.1), encoded by RPSI07_1690 or RPSI07_1837 or RPSI07_1838 or RPSI07_1691 or RPSI07_1693 or RPSI07_1839 or RPSI07_2094.
- H(+) + H(+) + pyruvate + Thiamine diphosphate <-> CO(2) + 2-Hydroxyethyl-ThPP in the intracellular. pyruvate:thiamin diphosphate acetaldehydetransferase (decarboxylating) (EC 1.2.4.1, 2.2.1.6, 4.1.1.1), encoded by RPSI07_1690 or RPSI07_1837 or RPSI07_1838 or RPSI07_1351 or RPSI07_1352 or RPSI07_2013 or RPSI07_1691 or RPSI07_1693 or RPSI07_1839 or RPSI07_2094 or MetaCyc_GJJ9_1707_MONOMER or MetaCyc_GJJ9_1858_MONOMER.
- H(+) + oxaloacetate + GTP <-> CO(2) + GDP(2-) + phosphoenolpyruvate in the intracellular. GTP:oxaloacetate carboxy-lyase (adding GTP;phosphoenolpyruvate-forming) (EC 4.1.1.32), encoded by RPSI07_3363 or RPSI07_1114 or MetaCyc_GJJ9_3402_MONOMER.
- H(+) + CO(2) + phosphoenolpyruvate + IDP <-> ITP(3-) + oxaloacetate in the intracellular. ITP:oxaloacetate carboxy-lyase (adding ITP; phosphoenolpyruvate-forming) (EC 4.1.1.32, 4.1.1.49), encoded by RPSI07_3363 or RPSI07_1114.
- H(+) + phosphate + IDP + succinyl-CoA(5-) <-> CoA + succinate(2-) + ITP(3-) in the intracellular. Succinate:CoA ligase (IDP-forming) (EC 6.2.1.4), encoded by RPSI07_2801 or RPSI07_2802.
- ADP + phosphate + succinyl-CoA(5-) <-> CoA + succinate(2-) + ATP in the intracellular. Succinate:CoA ligase (ADP-forming) (EC 6.2.1.4, 6.2.1.5), encoded by RPSI07_2801 or RPSI07_2802.
- H(+) + CoA + succinate(2-) + GTP <-> GDP(2-) + phosphate + succinyl-CoA(5-) in the intracellular. Succinate:CoA ligase (GDP-forming) (EC 6.2.1.4), encoded by RPSI07_2801 or RPSI07_2802.
- dihydrolipoylprotein + succinyl-CoA(5-) <-> CoA + [Dihydrolipoyllysine-residue succinyltransferase] S-succinyldihydrolipoyllysine in the intracellular. succinyl-CoA:enzyme N6-(dihydrolipoyl)lysine S-succinyltransferase (EC 2.3.1.61), encoded by RPSI07_2095 or RPSI07_1693 or RPSI07_2094 or RPSI07_2096.
- 2 H(+) + CO(2) + 2 reduced ferredoxin + succinyl-CoA(5-) <-> CoA + 2 oxidized ferredoxin + 2-oxoglutarate in the intracellular. 2-oxoglutarate:ferredoxin oxidoreductase (decarboxylating) (EC 1.2.7.3), encoded by RPSI07_1693 or RPSI07_2094 or RPSI07_2095 or RPSI07_2096.
- NAD(+) + isocitrate(3-) <-> NADH(2-) + CO(2) + 2-oxoglutarate in the intracellular. Isocitrate:NAD+ oxidoreductase (decarboxylating) (EC 1.1.1.286, 1.1.1.41), encoded by RPSI07_0976.
- H(+) + CO(2) + reduced ferredoxin + acetyl-CoA(4-) <-> CoA + oxidized ferredoxin + pyruvate in the intracellular. pyruvate:ferredoxin 2-oxidoreductase (CoA-acetylating) (EC 1.2.7.-, 1.2.7.1), encoded by RPSI07_1690 or RPSI07_1691 or RPSI07_1693 or RPSI07_1837 or RPSI07_1838 or RPSI07_1839 or RPSI07_2094.
- pyruvate + ATP + bicarbonate <-> H(+) + oxaloacetate + ADP + phosphate in the intracellular. Pyruvate:carbon-dioxide ligase (ADP-forming) (EC 6.4.1.1), encoded by MetaCyc_GJJ9_729_MONOMER.
- H2O + acetyl-CoA(4-) + oxaloacetate <-> H(+) + CoA + citrate in the intracellular. acetyl-CoA:oxaloacetate C-acetyltransferase (thioester-hydrolysing) (EC 2.3.3.1, 2.3.3.3, 4.1.3.7), encoded by RPSI07_1438 or RPSI07_1430 or MetaCyc_GJJ9_1441_MONOMER or MetaCyc_GJJ9_1451_MONOMER.
- H2O + cis-aconitate(3-) <-> citrate in the intracellular. citrate hydro-lyase (cis-aconitate-forming) (EC 4.2.1.3, 4.2.1.4), encoded by RPSI07_1425 or RPSI07_mp0085 or RPSI07_mp0134 or MetaCyc_GJJ9_1438_MONOMER or MetaCyc_GJJ9_3509_MONOMER or MetaCyc_GJJ9_3556_MONOMER.
- CoA + citrate + ATP <-> acetyl-CoA(4-) + oxaloacetate + ADP + phosphate in the intracellular. acetyl-CoA:oxaloacetate C-acetyltransferase [(pro-S)-carboxymethyl-forming, ADP-phosphorylating] (EC 2.3.3.8, 4.1.3.6), encoded by RPSI07_1438 or RPSI07_1430.
- dihydrolipoylprotein + acetyl-CoA(4-) <-> CoA + [Dihydrolipoyllysine-residue acetyltransferase] S-acetyldihydrolipoyllysine in the intracellular. acetyl-CoA:enzyme N6-(dihydrolipoyl)lysine S-acetyltransferase (EC 2.3.1.12), encoded by RPSI07_1691 or RPSI07_1839 or RPSI07_1690 or RPSI07_1693 or RPSI07_1837 or RPSI07_1838 or RPSI07_2094.
- H(+) + NADH(2-) + oxaloacetate <-> NAD(+) + (S)-malate in the intracellular. (S)-malate:NAD+ oxidoreductase (EC 1.1.1.299, 1.1.1.37, 1.1.1.38), encoded by RPSI07_1431 or MetaCyc_GJJ9_1444_MONOMER.
- H2O + fumarate(2-) <-> (S)-malate in the intracellular. (S)-malate hydro-lyase (fumarate-forming) (EC 4.2.1.2), encoded by RPSI07_1475 or RPSI07_mp1318 or MetaCyc_GJJ9_1488_MONOMER or MetaCyc_GJJ9_4710_MONOMER.
- H(+) + NADH(2-) + Enzyme N6-(lipoyl)lysine <-> dihydrolipoylprotein + NAD(+) in the intracellular. enzyme N6-(dihydrolipoyl)lysine:NAD+ oxidoreductase (EC 1.8.1.4), encoded by RPSI07_1693 or RPSI07_2094 or RPSI07_2095 or RPSI07_2096 or RPSI07_1690 or RPSI07_1691 or RPSI07_1837 or RPSI07_1838 or RPSI07_1839.
- CO(2) + ADP + phosphoenolpyruvate <-> ATP + oxaloacetate in the intracellular. ATP:oxaloacetate carboxy-lyase (transphosphorylating;phosphoenolpyruvate-forming) (EC 4.1.1.49), encoded by RPSI07_1114 or RPSI07_3363.
- succinate(2-) + Ubiquinone <-> Ubiquinol + fumarate(2-) in the intracellular. Succinate:ubiquinone oxidoreductase (EC 1.3.5.1), encoded by RPSI07_1433 or RPSI07_1434 or RPSI07_1435 or RPSI07_1436.
- H(+) + oxalatosuccinate(3-) + NADPH <-> NADP(+) + isocitrate(3-) in the intracellular. Isocitrate:NADP+ oxidoreductase (EC 1.1.1.42), encoded by RPSI07_0976.
- H2O + cis-aconitate(3-) <-> isocitrate(3-) in the intracellular. isocitrate hydro-lyase (cis-aconitate-forming) (EC 4.2.1.3), encoded by RPSI07_1425 or RPSI07_mp0085 or RPSI07_mp0134.

Subsystem: Citrate cycle (TCA cycle)